Organism: Oryza sativa ssp. indica
Source: MapMan bin assignment (PLAZA 5.0)

Genes assigned to this bin (3):
- OsR498G0307001400.01
- OsR498G0511312600.01
- OsR498G0203161400.01

MapMan bin: Protein biosynthesis > organelle machinery > mitochondrial ribosome > large ribosomal subunit proteome > component mtRPL7/L12
Identifier: 17.7.1.1.8
Parent bin: Protein biosynthesis > organelle machinery > mitochondrial ribosome > large ribosomal subunit proteome
